Pathway: Pentose phosphate pathway - Prescottella defluvii
KEGG pathway pdef00030
Organism: Prescottella defluvii (Prokaryotes > Bacteria > Actinomycetota > Prescottella)
Projected from a reference pathway through KEGG orthologs, so not all of it need apply to this organism.
Only part of this genome's gene assignments is listed here.
Class: Metabolism > Carbohydrate metabolism

Pentose phosphate pathway, non-oxidative phase, fructose-6P => ribose-5P (module M00007, partly present)
1) D-Fructose 6-phosphate + D-Glyceraldehyde 3-phosphate <=> D-Erythrose 4-phosphate + D-Xylulose 5-phosphate (R01067, EC 2.2.1.1). Catalysed by transketolase: P9209_15940, P9209_15945, tkt (P9209_19970).
2) D-Erythrose 4-phosphate + D-Fructose 6-phosphate <=> Sedoheptulose 7-phosphate + D-Glyceraldehyde 3-phosphate. Reaction R08575.
3) Sedoheptulose 7-phosphate + D-Glyceraldehyde 3-phosphate <=> D-Ribose 5-phosphate + D-Xylulose 5-phosphate (R01641, EC 2.2.1.1). Catalysed by transketolase: P9209_15940, P9209_15945, tkt.
4) D-Xylulose 5-phosphate <=> D-Ribulose 5-phosphate. Reaction R01529.
5) D-Ribulose 5-phosphate <=> D-Ribose 5-phosphate. D-Ribose 5-phosphate <=> D-Ribulose 5-phosphate (R01056, EC 5.3.1.6). Catalysed by ribose 5-phosphate isomerase B: P9209_14045.

Formaldehyde assimilation, ribulose monophosphate pathway (module M00345, partly present)
1) D-Ribulose 5-phosphate + Formaldehyde <=> D-arabino-Hex-3-ulose 6-phosphate. Reaction R05338.
2) D-arabino-Hex-3-ulose 6-phosphate <=> D-Fructose 6-phosphate. Reaction R05339.
3) D-Fructose 6-phosphate => D-Fructose 1,6-bisphosphate. ATP + D-Fructose 6-phosphate <=> ADP + D-Fructose 1,6-bisphosphate (R00756, EC 2.7.1.11). Catalysed by ATP-dependent phosphofructokinase / diphosphate-dependent phosphofructokinase: P9209_13030.
4) D-Fructose 1,6-bisphosphate <=> D-Glyceraldehyde 3-phosphate. D-Fructose 1,6-bisphosphate <=> Glycerone phosphate + D-Glyceraldehyde 3-phosphate (R01068, EC 4.1.2.13). Catalysed by fructose-bisphosphate aldolase, class II: fbaA (P9209_08390).

Further reactions
* D-Ribose 5-phosphate <=> 5-Phospho-alpha-D-ribose 1-diphosphate. ATP + D-Ribose 5-phosphate <=> AMP + 5-Phospho-alpha-D-ribose 1-diphosphate (R01049, EC 2.7.6.1). Catalysed by ribose-phosphate pyrophosphokinase: P9209_25850.
* D-Fructose 6-phosphate <=> D-Fructose 1,6-bisphosphate. Diphosphate + D-Fructose 6-phosphate <=> Orthophosphate + D-Fructose 1,6-bisphosphate (R00764, EC 2.7.1.90). Catalysed by ATP-dependent phosphofructokinase / diphosphate-dependent phosphofructokinase: P9209_13030.
* D-Fructose 1,6-bisphosphate => D-Fructose 6-phosphate. D-Fructose 1,6-bisphosphate + H2O <=> D-Fructose 6-phosphate + Orthophosphate (R00762, EC 3.1.3.11). Catalysed by fructose-1,6-bisphosphatase II: glpX (P9209_25540).
* alpha-D-Ribose 1-phosphate <=> D-Ribose 5-phosphate (R01057, EC 5.4.2.2). Catalysed by phosphoglucomutase: pgm (P9209_12625).
* 2-Deoxy-D-ribose 5-phosphate <=> D-Glyceraldehyde 3-phosphate. 2-Deoxy-D-ribose 5-phosphate <=> D-Glyceraldehyde 3-phosphate + Acetaldehyde (R01066, EC 4.1.2.4). Catalysed by deoxyribose-phosphate aldolase: deoC (P9209_09170).

Modules complete in this genome
* PRPP biosynthesis, ribose-5P => PRPP (M00005)
